Organism: Polynucleobacter wuianus. Proteins placed by automatic annotation (unreviewed entries).

Sub-pathway: D-ribose 5-phosphate from D-ribulose 5-phosphate (non-oxidative stage)
Step 1 of 1: ribose-5-phosphate isomerase (EC 5.3.1.6). Genes: rpiA (A8O14_04055, A0A191UE50)
  aldehydo-D-ribose 5-phosphate = D-ribulose 5-phosphate [RHEA:14657]

Sub-pathway: D-glyceraldehyde 3-phosphate and beta-D-fructose 6-phosphate from D-ribose 5-phosphate and D-xylulose 5-phosphate (non-oxidative stage)
Step 2 of 3: transaldolase (EC 2.2.1.2). Genes: tal (A8O14_04050, A0A191UEG4)
  D-sedoheptulose 7-phosphate + D-glyceraldehyde 3-phosphate = D-erythrose 4-phosphate + beta-D-fructose 6-phosphate [RHEA:17053]

Pathway: pentose phosphate pathway (carbohydrate degradation) in Polynucleobacter wuianus.
